Pyridoxine 5'-phosphate biosynthesis in Porphyromonas cangingivalis

Class: Cofactor biosynthesis. Proteins placed by automatic annotation (unreviewed entries).

Sub-pathway: pyridoxine 5'-phosphate from D-erythrose 4-phosphate
Step 2 of 5: 4-phosphoerythronate dehydrogenase (EC 1.1.1.290). Genes: pdxB (HQ35_06090, A0A0A2ERD4)
  4-phospho-D-erythronate + NAD(+) = (R)-3-hydroxy-2-oxo-4-phosphooxybutanoate + NADH + H(+) [RHEA:18829]
Step 3 of 5: phosphoserine transaminase (EC 2.6.1.52). Genes: serC (HQ35_03390, A0A0A2EWP4)
  4-(phosphooxy)-L-threonine + 2-oxoglutarate = (R)-3-hydroxy-2-oxo-4-phosphooxybutanoate + L-glutamate [RHEA:16573]
  O-phospho-L-serine + 2-oxoglutarate = 3-phosphooxypyruvate + L-glutamate [RHEA:14329]
Step 5 of 5: pyridoxine 5'-phosphate synthase (EC 2.6.99.2). Genes: pdxJ (HQ35_02330, A0A0A2F1R8)
  3-amino-2-oxopropyl phosphate + 1-deoxy-D-xylulose 5-phosphate = pyridoxine 5'-phosphate + phosphate + 2 H2O + H(+) [RHEA:15265]
